Organism: Dolosigranulum pigrum KPL3911, genome GCF_017655965.1 (Bacilli); 7 of 9 orthologous groups of one pathway present.

- FolE, GTP cyclohydrolase I (COG0302; EC 3.5.4.16): FE337_RS00525 (WP_077863105.1, 187 aa)
  GTP + H2O = 7,8-dihydroneopterin 3'-triphosphate + formate + H(+)
- NIF3, GTP cyclohydrolase II (COG0327; EC 3.5.4.16): FE337_RS04630 (WP_112787353.1, 372 aa)
  GTP + H2O = 7,8-dihydroneopterin 3'-triphosphate + formate + H(+)
- FolB, Dihydroneopterin aldolase (COG1539; EC 4.1.2.25): FE337_RS00530 (WP_112779156.1, 120 aa)
  7,8-dihydroneopterin = 6-hydroxymethyl-7,8-dihydropterin + glycolaldehyde
- FolK, 7,8-dihydro-6-hydroxymethylpterin-pyrophosphokinase (COG0801; EC 2.7.6.3): FE337_RS00690 (WP_208966917.1, 171 aa)
  6-hydroxymethyl-7,8-dihydropterin + ATP = (7,8-dihydropterin-6-yl)methyl diphosphate + AMP + H(+)
- FolP, Dihydropteroate synthase (COG0294; EC 2.5.1.15): FE337_RS05605 (WP_208966868.1, 311 aa)
  (7,8-dihydropterin-6-yl)methyl diphosphate + 4-aminobenzoate = 7,8-dihydropteroate + diphosphate
- FolC, Folylpolyglutamate synthase/Dihydrofolate synthase (COG0285; EC 6.3.2.12;EC 6.3.2.17): FE337_RS00520 (WP_112779157.1, 449 aa), FE337_RS08990 (WP_111974433.1, 427 aa)
  7,8-dihydropteroate + L-glutamate + ATP = 7,8-dihydrofolate + ADP + phosphate + H(+); (6S)-5,6,7,8-tetrahydrofolyl-(gamma-L-Glu)(n) + L-glutamate + ATP = (6S)-5,6,7,8-tetrahydrofolyl-(gamma-L-Glu)(n+1) + ADP + phosphate + H(+)
- FolA, Dihydrofolate reductase (COG0262; EC 1.5.1.3): FE337_RS04210 (WP_112789437.1, 164 aa)
  (6S)-5,6,7,8-tetrahydrofolate + NADP(+) = 7,8-dihydrofolate + NADPH + H(+)
Not found in this genome: FolE2 (COG1469), PhoA (COG1785)

Pathway or system: Folate biosynthesis.
